CTP biosynthesis via de novo pathway in Sphingobium amiense

Class: Pyrimidine metabolism. Proteins placed by automatic annotation (unreviewed entries).

Sub-pathway: UDP from UMP (UMPK route)
Step 1 of 1: UMP kinase (EC 2.7.4.22). Genes: pyrH (SAMIE_1009530, A0A494WAH9)
  UMP + ATP = UDP + ADP [RHEA:24400]

Sub-pathway: CTP from UDP
Step 2 of 2: CTP synthase (glutamine hydrolyzing) (EC 6.3.4.2). Genes: pyrG (SAMIE_1005460, A0A494W9E0)
  UTP + L-glutamine + ATP + H2O = CTP + L-glutamate + ADP + phosphate + 2 H(+) [RHEA:26426]
  L-glutamine + H2O = L-glutamate + NH4(+) [RHEA:15889]
  UTP + NH4(+) + ATP = CTP + ADP + phosphate + 2 H(+) [RHEA:16597]
